UDP-N-acetyl-alpha-D-glucosamine biosynthesis in Streptococcus phocae

Class: Nucleotide-sugar biosynthesis. Proteins placed by automatic annotation (unreviewed entries).

Sub-pathway: UDP-N-acetyl-alpha-D-glucosamine from N-acetyl-alpha-D-glucosamine 1-phosphate
Step 1 of 1: UDP-N-acetylglucosamine diphosphorylase (EC 2.7.7.23); glucosamine-1-phosphate N-acetyltransferase (EC 2.3.1.157). Genes: glmU (AKK44_05585, A0A0P6S4Y5)
  N-acetyl-alpha-D-glucosamine 1-phosphate + UTP + H(+) = UDP-N-acetyl-alpha-D-glucosamine + diphosphate [RHEA:13509]
  alpha-D-glucosamine 1-phosphate + acetyl-CoA = N-acetyl-alpha-D-glucosamine 1-phosphate + CoA + H(+) [RHEA:13725]
